A KEGG organism pathway
Organism: Paenibacillus riograndensis (Prokaryotes > Bacteria > Bacilli > Paenibacillus)
Projected from a reference pathway through KEGG orthologs, so not all of it need apply to this organism.

Reactions
Malonyl-CoA + Acyl-carrier protein => Malonyl-[acyl-carrier protein]. Malonyl-CoA + Acyl-carrier protein <=> CoA + Malonyl-[acyl-carrier protein] (R01626, EC 2.3.1.39). Catalysed by [acyl-carrier-protein] S-malonyltransferase: PRIO_1753.
Apo-[acyl-carrier protein] => Acyl-carrier protein. CoA + Apo-[acyl-carrier protein] <=> Adenosine 3',5'-bisphosphate + Acyl-carrier protein (R01625, EC 2.7.8.7). Catalysed by holo-[acyl-carrier protein] synthase: PRIO_0717.

The pathway described above: Mycolic acid biosynthesis - Paenibacillus riograndensis
KEGG pathway pri00074
Class: Metabolism > Lipid metabolism

Mycolic acids are alpha-alkyl, beta-hydroxy long-chain fatty acids, which are essential components of the cell walls of mycobacteria and related bacteria such as Nocardia and Rhodococcus. The structures of mycolic acids are composed of a meromycolic chain and an alpha-branch. Functional groups and carbon chain lengths vary depending on the genus, species and strain levels of bacteria. Corynebacteria also synthesize mycolic acids, called corynomycolic acids, which are shorter and less modified than mycobacterial mycolic acids. In mycobacteria, the biosynthetic pathway starts with de novo synthesis and elongation of fatty acids by FAS I and FAS II, respectively. FAS II products undergo further elongation, desaturation and modification to produce meromycolic acids, while carboxylation of very-long-chain acyl-CoA further elongated by FAS I yields carboxyacyl-CoA (alpha-branch). Mycolic beta-ketoester formed by condensation of the activated meromycolic chain and the carboxylated acyl chain, upon reduction, leads to the mature mycolate, TMM (trehalose monomycolate). Mycolyltransferase (Ag85) then catalyzes the transfer of a mycolate from TMM to the cell wall arabinogalactan and to other TMMs to form mAGP and TDM (trehalose dimycolate), respectively.
